Ubiquinone biosynthesis in Plasticicumulans lactativorans

Class: Cofactor biosynthesis. Proteins placed by automatic annotation (unreviewed entries).

Member: chorismate lyase (EC 4.1.3.40). Genes: ubiC (EV699_11627, A0A4R2L361)
  chorismate = 4-hydroxybenzoate + pyruvate [RHEA:16505]
Member: 4-hydroxybenzoate polyprenyltransferase (EC 2.5.1.39). Genes: ubiA (EV699_11628, A0A4R2L1H1)
  all-trans-octaprenyl diphosphate + 4-hydroxybenzoate = 4-hydroxy-3-(all-trans-octaprenyl)benzoate + diphosphate [RHEA:27782]
Member: 2-methoxy-6-polyprenyl-1,4-benzoquinol methylase (EC 2.1.1.201); demethylmenaquinone methyltransferase (EC 2.1.1.163). Genes: ubiE (EV699_104158, A0A4R2L7Y1)
  a 2-methoxy-6-(all-trans-polyprenyl)benzene-1,4-diol + S-adenosyl-L-methionine = a 5-methoxy-2-methyl-3-(all-trans-polyprenyl)benzene-1,4-diol + S-adenosyl-L-homocysteine + H(+) [RHEA:28286]
  a 2-demethylmenaquinol + S-adenosyl-L-methionine = a menaquinol + S-adenosyl-L-homocysteine + H(+) [RHEA:42640]
Member: 4-hydroxy-3-polyprenylbenzoate decarboxylase (EC 4.1.1.98). Genes: ubiD (EV699_10459, A0A4R2L6V9)
  a 4-hydroxy-3-(all-trans-polyprenyl)benzoate + H(+) = a 2-(all-trans-polyprenyl)phenol + CO2 [RHEA:41680]
Member: 3-demethylubiquinol 3-O-methyltransferase (EC 2.1.1.64); 2-polyprenyl-6-hydroxyphenol methylase (EC 2.1.1.222). Genes: ubiG (EV699_102212, A0A4R2LD26)
  a 3-demethylubiquinol + S-adenosyl-L-methionine = a ubiquinol + S-adenosyl-L-homocysteine + H(+) [RHEA:44380]
  a 3-(all-trans-polyprenyl)benzene-1,2-diol + S-adenosyl-L-methionine = a 2-methoxy-6-(all-trans-polyprenyl)phenol + S-adenosyl-L-homocysteine + H(+) [RHEA:31411]
Member: 3-demethoxyubiquinol 3-hydroxylase (EC 1.14.99.60). Genes: coq7 (EV699_10213, A0A4R2LJC6)
  a 5-methoxy-2-methyl-3-(all-trans-polyprenyl)benzene-1,4-diol + AH2 + O2 = a 3-demethylubiquinol + A + H2O [RHEA:50908]
Other members. Genes: EV699_10813 (A0A4R2L4I9), ubiB (EV699_104156, A0A4R2L5U1), EV699_10812 (A0A4R2L683), ubiK (EV699_104127, A0A4R2L9A1)
